abscisic acid biosynthesis

Organism: Musa balbisiana
Source: MbalbisianaCyc enzyme list, placed on PMN pathways by enzyme name (computationally predicted pathway/genome database)

Identifier: PWY-695
Synonyms: ABA synthesis
Pathway class: Abscisic Acid Biosynthesis
Linked pathways: 2-cis-abscisate -> abscisic acid degradation to phaseic acid -> abscisic acid degradation by glucosylation
Expected taxonomic range: Embryophyta
Evidence in the reference record: experimental
References: PMID 15862093, 12692318

Summary (from the reference record of this pathway):
Abscisic acid was initially thought to induce abscission of leaves. Now, however, abscission is known to be regulated by ethylene. Accumulation of ABA during seed development has been associated with maturation of the seed, development of desiccation tolerance and suppression of vivipary. Rapid increases of ABA has also been linked to water stress-induced closure of stomata. (Buchanan et al, Biochemistry and Molecular Biology of Plants).

Steps:
1. violaxanthin => trans-neoxanthin (EC 5.3.99.9; RXN1F-155)
   no enzyme is linked to this step in the database
2. trans-neoxanthin => 9'-cis-neoxanthin (EC 5.2.1; RXN-8074)
   no enzyme is linked to this step in the database
3. 9'-cis-neoxanthin + dioxygen => 2-cis,4-trans-xanthoxin + (3S,5R,6R)-3,5-dihydroxy-6,7-didehydro-5,6-dihydro-12'-apo-β-caroten-12'-al (EC 1.13.11.51; RXN-698)
   enzyme: 9-cis-epoxycarotenoid dioxygenase, encoded by ITC1587_BCHR2_G04239, ITC1587_BCHR2_G04863, ITC1587_BCHR6_G18013, ITC1587_BCHR7_G18658, ITC1587_BCHR4_G10415, ITC1587_BCHR4_G10756, ITC1587_BCHR8_G22590, ITC1587_BCHR4_G11493, ITC1587_BCHR5_G11875, ITC1587_BCHR5_G13077
4. 2-cis,4-trans-xanthoxin + NAD+ => (+)-cis-abscisic aldehyde + NADH + H+ (EC 1.1.1.288; 1.1.1.288-RXN)
   enzyme: xanthoxin dehydrogenase, encoded by ITC1587_BCHR9_G26588
5. (+)-cis-abscisic aldehyde + H2O + dioxygen => H+ + 2-cis-abscisate + hydrogen peroxide (EC 1.2.3.14; 1.2.3.14-RXN)
   no enzyme is linked to this step in the database

Genes (11): ITC1587_BCHR2_G04239, ITC1587_BCHR2_G04863, ITC1587_BCHR6_G18013, ITC1587_BCHR7_G18658, ITC1587_BCHR4_G10415, ITC1587_BCHR4_G10756, ITC1587_BCHR8_G22590, ITC1587_BCHR4_G11493, ITC1587_BCHR5_G11875, ITC1587_BCHR5_G13077, ITC1587_BCHR9_G26588
